A KEGG organism pathway
Organism: Asparagus officinalis (garden asparagus) (Eukaryotes > Plants > Monocots > Asparagus family)
Derived from the reference map by orthology, which does not show that the pathway is active here.
Only part of this genome's gene assignments is listed here.

[Reactions]
* Dopamine => 3,4-Dihydroxyphenylacetaldehyde. Dopamine + H2O + Oxygen <=> 3,4-Dihydroxyphenylacetaldehyde + Ammonia + Hydrogen peroxide (R04300, EC 1.4.3.21). Catalysed by primary-amine oxidase: 109824828, 109825605, 109832772, 109833761.
* L-Tyrosine => 3,4-Dihydroxy-L-phenylalanine. Oxygen + 2 L-Tyrosine <=> 2 3,4-Dihydroxy-L-phenylalanine (R00031, EC 1.10.3.1). Catalysed by polyphenol oxidase: 109821572.
* 3,4-Dihydroxy-L-phenylalanine => Dopamine. 3,4-Dihydroxy-L-phenylalanine <=> Dopamine + CO2 (R02080, EC 4.1.1.28). Catalysed by aromatic-L-amino-acid/L-tryptophan decarboxylase: 109840915, 109844790, 109849678.
* L-Tyrosine => 3-(4-Hydroxyphenyl)pyruvate. L-Tyrosine + 2-Oxoglutarate <=> 3-(4-Hydroxyphenyl)pyruvate + L-Glutamate (R00734, EC 2.6.1.1, 2.6.1.5). Catalysed by aspartate aminotransferase, chloroplastic: 109819422; tyrosine aminotransferase: 109822122, 109823294, 109829210, 109829667, 109840566, 109840572; aspartate aminotransferase, cytoplasmic: 109839903, 109848335; aspartate aminotransferase, mitochondrial: 109823837; bifunctional aspartate aminotransferase and glutamate/aspartate-prephenate aminotransferase: 109838859, 109839520.
* L-Tyrosine => Tyramine. L-Tyrosine <=> Tyramine + CO2 (R00736, EC 4.1.1.28). Catalysed by aromatic-L-amino-acid/L-tryptophan decarboxylase: 109840915, 109844790, 109849678.
* Norbelladine => 4'-O-Methylnorbelladine. Norbelladine + S-Adenosyl-L-methionine <=> 4'-O-Methylnorbelladine + S-Adenosyl-L-homocysteine (R08437, EC 2.1.1.336). Catalysed by norbelladine O-methyltransferase: 109830129.

This pathway is Isoquinoline alkaloid biosynthesis - Asparagus officinalis (garden asparagus).
KEGG pathway aof00950
Class: Metabolism > Biosynthesis of other secondary metabolites
